Organism: Periconia macrospinosa. Proteins placed by automatic annotation (unreviewed entries).

Sub-pathway: L-alanine and anthranilate from L-kynurenine
Step 1 of 1: kynureninase (EC 3.7.1.3). Genes: BNA5 (DM02DRAFT_611297, A0A2V1E280), BNA5 (DM02DRAFT_608928, A0A2V1EAJ3)
  L-kynurenine + H2O = anthranilate + L-alanine + H(+) [RHEA:16813]
  3-hydroxy-L-kynurenine + H2O = 3-hydroxyanthranilate + L-alanine + H(+) [RHEA:25143]

Pathway: L-kynurenine degradation (amino-acid degradation) in Periconia macrospinosa.
